Organism: Streptomonospora salina. Proteins placed by automatic annotation (unreviewed entries).

Sub-pathway: L-homocysteine from S-adenosyl-L-homocysteine
Step 1 of 1: adenosylhomocysteinase (EC 3.13.2.1). Genes: ahcY (HNR25_001415, A0A841E5D3), ahcY (HNR25_001414, A0A841E9A1)
  S-adenosyl-L-homocysteine + H2O = L-homocysteine + adenosine [RHEA:21708]

Pathway: L-homocysteine biosynthesis (amino-acid biosynthesis) in Streptomonospora salina.
